Fatty acid beta-oxidation in Micromonospora radicis

Class: Lipid metabolism. Proteins placed by automatic annotation (unreviewed entries).

Member: 3-hydroxyacyl-CoA dehydrogenase (EC 1.1.1.35). Genes: D2L64_04760 (A0A418N0N9)
  a (3S)-3-hydroxyacyl-CoA + NAD(+) = a 3-oxoacyl-CoA + NADH + H(+) [RHEA:22432]
